Pathway: Phenylalanine, tyrosine and tryptophan biosynthesis - Actinomyces lilanjuaniae
KEGG pathway alil00400
Organism: Actinomyces lilanjuaniae (Prokaryotes > Bacteria > Actinomycetota > Actinomyces)
Derived from the reference map by orthology, which does not show that the pathway is active here.
Only part of this genome's gene assignments is listed here.
Class: Metabolism > Amino acid metabolism

Reactions:
  2-Dehydro-3-deoxy-D-arabino-heptonate 7-phosphate => 3-Dehydroquinate. 2-Dehydro-3-deoxy-D-arabino-heptonate 7-phosphate <=> 3-Dehydroquinate + Orthophosphate (R03083, EC 4.2.3.4). Catalysed by shikimate kinase / 3-dehydroquinate synthase: aroB (D5R93_06380).
  Shikimate => Shikimate 3-phosphate. ATP + Shikimate <=> ADP + Shikimate 3-phosphate (R02412, EC 2.7.1.71). Catalysed by shikimate kinase / 3-dehydroquinate synthase: aroB.
  Shikimate 3-phosphate <=> 5-O-(1-Carboxyvinyl)-3-phosphoshikimate. Phosphoenolpyruvate + Shikimate 3-phosphate <=> Orthophosphate + 5-O-(1-Carboxyvinyl)-3-phosphoshikimate (R03460, EC 2.5.1.19). Catalysed by 3-phosphoshikimate 1-carboxyvinyltransferase: aroA (D5R93_03705).
  Chorismate => Anthranilate. Chorismate + Ammonia <=> Anthranilate + Pyruvate + H2O (R00985, EC 4.1.3.27). Catalysed by anthranilate synthase component II: D5R93_07970.
  Chorismate => Anthranilate. Chorismate + L-Glutamine <=> Anthranilate + Pyruvate + L-Glutamate (R00986, EC 4.1.3.27). Catalysed by anthranilate synthase component II: D5R93_07970.
  Anthranilate <=> N-(5-Phospho-D-ribosyl)anthranilate. N-(5-Phospho-D-ribosyl)anthranilate + Diphosphate <=> Anthranilate + 5-Phospho-alpha-D-ribose 1-diphosphate (R01073, EC 2.4.2.18). Catalysed by anthranilate phosphoribosyltransferase: trpD (D5R93_07975).
  N-(5-Phospho-D-ribosyl)anthranilate <=> 1-(2-Carboxyphenylamino)-1-deoxy-D-ribulose 5-phosphate (R03509, EC 5.3.1.24). Catalysed by phosphoribosyl isomerase A: priA (D5R93_05265).
  1-(2-Carboxyphenylamino)-1-deoxy-D-ribulose 5-phosphate <=> Indoleglycerol phosphate. 1-(2-Carboxyphenylamino)-1-deoxy-D-ribulose 5-phosphate <=> Indoleglycerol phosphate + CO2 + H2O (R03508, EC 4.1.1.48). Catalysed by indole-3-glycerol phosphate synthase: D5R93_07050.
  Indoleglycerol phosphate <=> L-Tryptophan. L-Serine + Indoleglycerol phosphate <=> L-Tryptophan + D-Glyceraldehyde 3-phosphate + H2O (R02722, EC 4.2.1.20). Catalysed by tryptophan synthase alpha chain: D5R93_07985.
  Phenylpyruvate <=> L-Phenylalanine. L-Phenylalanine + 2-Oxoglutarate <=> Phenylpyruvate + L-Glutamate (R00694, EC 2.6.1.1). Catalysed by aspartate aminotransferase: D5R93_03070.
  3-(4-Hydroxyphenyl)pyruvate <=> L-Tyrosine. L-Tyrosine + 2-Oxoglutarate <=> 3-(4-Hydroxyphenyl)pyruvate + L-Glutamate (R00734, EC 2.6.1.1). Catalysed by aspartate aminotransferase: D5R93_03070.
  Indoleglycerol phosphate <=> Indole. Indoleglycerol phosphate <=> Indole + D-Glyceraldehyde 3-phosphate (R02340, EC 4.2.1.20). Catalysed by tryptophan synthase alpha chain: D5R93_07985.
  Indole => L-Tryptophan. L-Serine + Indole <=> L-Tryptophan + H2O (R00674, EC 4.2.1.20). Catalysed by tryptophan synthase alpha chain: D5R93_07985.
